Organism: Motacilla alba. Proteins placed by automatic annotation (unreviewed entries).

Sub-pathway: (S)-3-hydroxy-3-methylglutaryl-CoA from 3-isovaleryl-CoA
Step 1 of 3: isovaleryl-CoA dehydrogenase (EC 1.3.8.4); short-chain acyl-CoA dehydrogenase (EC 1.3.8.1). Genes: Ivd (MOTALB_R12388, A0A7K5CE21)
  3-methylbutanoyl-CoA + oxidized [electron-transfer flavoprotein] + H(+) = 3-methylbut-2-enoyl-CoA + reduced [electron-transfer flavoprotein] [RHEA:12276]
  pentanoyl-CoA + oxidized [electron-transfer flavoprotein] + H(+) = (2E)-pentenoyl-CoA + reduced [electron-transfer flavoprotein] [RHEA:43456]
  butanoyl-CoA + oxidized [electron-transfer flavoprotein] + H(+) = (2E)-butenoyl-CoA + reduced [electron-transfer flavoprotein] [RHEA:24004]
  hexanoyl-CoA + oxidized [electron-transfer flavoprotein] + H(+) = (2E)-hexenoyl-CoA + reduced [electron-transfer flavoprotein] [RHEA:43464]
Step 2 of 3: methylcrotonoyl-CoA carboxylase (EC 6.4.1.4). Genes: Mccc2 (MOTALB_R03918, A0A7K5C8E1)
  3-methylbut-2-enoyl-CoA + hydrogencarbonate + ATP = 3-methyl-(2E)-glutaconyl-CoA + ADP + phosphate + H(+) [RHEA:13589]

Pathway: L-leucine degradation (amino-acid degradation) in Motacilla alba.
